AGORA2 Rudanella lutea DSM 19387: Selenoamino acid metabolism
Organism: Rudanella lutea DSM 19387
3 reactions and 4 genes.

reaction | equation | compartment | EC | gene rule | PMID
Cystathionine Gamma-Lyase | Water + selenomethionine <-> 2-Oxobutanoate + Methaneselenol + Ammonium | cytosol | 4.4.1.1 | 1089547.3.1204.peg or 1089547.3.2953.peg | -
Selanocystathionine Beta-Synthase | Selenohomocysteine + L-serine -> Water + Selenocystathionine | cytosol | 4.2.1.22 | g.29244.CDS.2370 | -
Selenophosphate Synthase | ATP + Water + Selenide -> AMP + hydrogenphosphate + Selenophosphate | cytosol | 2.7.9.3 | g.29244.CDS.4608 | -

Genes: 1089547.3.1204.peg, 1089547.3.2953.peg, g.29244.CDS.2370, g.29244.CDS.4608